Quinapril ACE Inhibitor Action Pathway (SMP0123094, PW124439)

Organism: Homo sapiens
Category: Metabolite Pathway / Drug Action

Description:
Quinapril is angiotensin-converting enzyme (ACE) inhibitor for the conversion of angiotensin I into angiotensin II. Angiotensin II is a critical circulating peptide hormone that has powerful vasoconstrictive effects and increases blood pressure. Quinapril is used to treat hypertension, high blood pressure, congestive heart failure, and chronic renal failure as it decreases blood pressure. Quinapril is converted into Quinaprilat through the liver after being ingested which travels in the blood to inhibit ACE which is from the lungs. Angiotensin has many vasoconstrictive effects by binding to angiotensin II type 1 receptor (AT1) in blood vessels, kidneys, hypothalamus, and posterior pituitary. In blood vessels, AT1 receptors cause vasoconstriction in the tunica media layer of smooth muscle surrounding blood vessels increasing blood pressure. Less angiotensin II that is circulating lowers the constriction of these blood vessels. AT1 receptors in the kidney are responsible for the production of aldosterone which increases salt and water retention which increases blood volume. Less angiotensin II reduces aldosterone production allowing water retention to not increase. AT1 receptors in the hypothalamus are on astrocytes which inhibit the excitatory amino acid transporter 3 from up-taking glutamate back into astrocytes. Glutamate is responsible for the activation of NMDA receptors on paraventricular nucleus neurons (PVN neurons) that lead to thirst sensation. Since angiotensin II levels are lowered, the inhibition of the uptake transporter is not limited decreasing the amount of glutamate activating NMDA on PVN neurons that make the individual crave drinking less. This lowers the blood volume as well. Lastly, the AT1 receptors on posterior pituitary gland are responsible for the release of vasopressin. Vasopressin is an anti-diuretic hormone that cases water reabsorption in the kidney as well as causing smooth muscle contraction in blood vessels increasing blood pressure. Less angiotensin II activating vasopressin release inhibits blood pressure from increasing. Overall, Quinapril inhibits the conversion of angiotensin I into angiotensin II, a powerful vasoconstrictor and mediator of high blood pressure so decreasing levels of angiotensin will help reduce blood pressure from climbing in individuals.

Reactions among these elements:
1. Angiotensin I => Angiotensin II; enzyme: Angiotensin-converting enzyme (ACE), Chymase (CMA1), Cathepsin G (CTSG)

Proteins:
Type-1 angiotensin II receptor (AGTR1, P30556); Excitatory amino acid transporter 3 (SLC1A1, P43005); Cathepsin G (CTSG, P08311); Chymase (CMA1, P23946); Angiotensinogen (AGT, P01019); Renin (REN, P00797); Angiotensin-converting enzyme (ACE, P12821); Transporter

Genes in the diagram:
GRIN2A

Compounds and other labels in the diagram:
Activation; Aldosterone; Angiotensin I; Angiotensin II; Hydrogen Ion; Inhibition; L-Glutamic acid; Liver; Quinapril; Quinaprilat; Sodium; Vasopressin; Water

References:
PMID 19761414, PMID 14747423, PMID 2539761, PMID 1649623, PMID 10769174, PMID 10969042, PMID 3304423, PMID 2569462, PMID 15489334, PMID 6089875, PMID 2924688, PMID 1692023, PMID 6324167